Reactions with no subsystem in Dickeya zeae (strain Ech1591) (part 4 of 6)
Subsystem of Path2Models BMID000000140652, a genome-scale metabolic model of Dickeya zeae (strain Ech1591). It holds 879 reactions and 651 genes.

reaction | equation | compartment | EC | gene rule | PMID
MNXR23894_i | H(+) + a cis-vaccen-2-enoyl-[acp] + NADPH <=> a cis-vaccenoyl-[acp] + NADP(+) | intracellular | - | - | -
MNXR37890_i | H(+) + cis-vaccenate + holo-[acyl-carrier protein] <=> a cis-vaccenoyl-[acp] + H2O | intracellular | 3.1.2.14 | - | -
hydrogen:NADP+ oxidoreductase | H(+) + NADPH <=> NADP(+) + H2 | intracellular | 1.12.1.2, 1.12.1.3 | MetaCyc_GJ85_1456_MONOMER or MetaCyc_GJ85_1457_MONOMER or MetaCyc_GJ85_1458_MONOMER or MetaCyc_GJ85_2769_MONOMER | -
Hydrogen:NAD+ oxidoreductase | H(+) + NADH(2-) <=> NAD(+) + H2 | intracellular | 1.12.1.2, 1.8.1.15 | MetaCyc_GJ85_1456_MONOMER or MetaCyc_GJ85_1457_MONOMER or MetaCyc_GJ85_1458_MONOMER or MetaCyc_GJ85_2769_MONOMER | -
MNXR23951_i | H(+) + NADH(2-) + a trans-Δ2-decenoyl-[acp] <=> a decanoyl-[acp] + NAD(+) | intracellular | 1.3.1.9 | - | -
MNXR23949_i | H(+) + NADH(2-) + a trans hex-2-enoyl-[acp] <=> a hexanoyl-[acp] + NAD(+) | intracellular | 1.3.1.9 | - | -
MNXR63793_i | H(+) + a hexanoyl-[acp] + malonyl-CoA <=> CoA + CO(2) + a 3-oxo-octanoyl-[acp] | intracellular | 2.3.1.41 | MetaCyc_GJ85_1404_MONOMER or MetaCyc_GJ85_1672_MONOMER | -
MNXR62126_i | H(+) + 5'-S-methyl-5'-thioadenosine + AAI + holo-[acyl-carrier protein] <=> S-adenosyl-L-methionine + a 3-oxo-octanoyl-[acp] | intracellular | 2.3.1.184 | MetaCyc_GJ85_101_MONOMER | -
MNXR23868_i | H(+) + NADPH + a 3-oxo-octanoyl-[acp] <=> a (R)-3-hydroxyoctanoyl-[acp] + NADP(+) | intracellular | 1.1.1.100 | MetaCyc_GJ85_1674_MONOMER | -
MNXR20007_i | H2O + a trans oct-2-enoyl-[acp] <=> a (R)-3-hydroxyoctanoyl-[acp] | intracellular | 4.2.1.59 | - | -
MNXR62701_i | H(+) + NADPH + selenodiglutathione(2-) <=> H(+) + NADP(+) + glutathione + glutathioselenol(1-) | intracellular | - | - | -
MNXR23659_i | hypoglycin A + glutathione <=> hypoglycin B + L-cysteinylglycine | intracellular | 2.3.2.2 | MetaCyc_GJ85_900_MONOMER or MetaCyc_GJ85_1501_MONOMER | -
MNXR61974_i | H(+) + 2,4-dinitrophenyl-S-glutathione + Cl(-) <=> 1-chloro-2,4-dinitrobenzene + glutathione | intracellular | 2.5.1.18 | MetaCyc_GJ85_2786_MONOMER or MetaCyc_GJ85_1242_MONOMER or MetaCyc_GJ85_2559_MONOMER or MetaCyc_GJ85_3599_MONOMER | -
MNXR63158_i | glutathione + 4-hydroxynon-2-enal <=> 4-hydroxy-2-nonenal-glutathione conjugate | intracellular | 2.5.1.18 | MetaCyc_GJ85_2786_MONOMER or MetaCyc_GJ85_1242_MONOMER or MetaCyc_GJ85_2559_MONOMER or MetaCyc_GJ85_3599_MONOMER | -
MNXR20437_i | glutathione + RX <=> HX + a glutathione-toxin conjugate | intracellular | 2.5.1.18 | MetaCyc_GJ85_2786_MONOMER or MetaCyc_GJ85_1242_MONOMER or MetaCyc_GJ85_2559_MONOMER or MetaCyc_GJ85_3599_MONOMER | -
MNXR20655_i | 2 glutathione + an oxidized glutaredoxin <=> glutathione disulfide(2-) + a reduced glutaredoxin | intracellular | 1.8.4.- | - | -
MNXR24028_i | H2O + arsenite(1-) + an oxidized glutaredoxin <=> a reduced glutaredoxin + arsenate(2-) | intracellular | 1.20.4.1 | MetaCyc_GJ85_2517_MONOMER or MetaCyc_GJ85_3055_MONOMER | -
MNXR37677_i | purine ribonucleoside + arsenate(2-) <=> ribose-1-arsenate + purine nucleobase | intracellular | 2.4.2.1 | MetaCyc_GJ85_3525_MONOMER | -
RXN-14029 | a purine 2'-deoxyribonucleoside: + phosphate <=> purine nucleobase + 2-deoxy-alpha-D-ribose 1-phosphate(2-) | intracellular | - | MetaCyc_GJ85_3525_MONOMER | -
MNXR37237_i | purine ribonucleoside + phosphate <=> alpha-D-ribose 1-phosphate(2-) + purine nucleobase | intracellular | 2.4.2.1 | MetaCyc_GJ85_3525_MONOMER | -
MNXR62674_i | 3 H(+) + selenous acid + AMP + glutathione disulfide(2-) <=> 2 H(+) + adenosine 5'-phosphoselenate + 2 glutathione | intracellular | 1.8.4.9 | - | -
S-(2-Hydroxyacyl)glutathione hydrolase | H2O + S-(2-hydroxyacyl)glutathione <=> glutathione + 2-hydroxy carboxylate | intracellular | 3.1.2.6 | MetaCyc_GJ85_1042_MONOMER | -
MNXR62516_i | H(+) + H(+) + apo-4'-lycopenoate + NADPH <=> apo-4'-lycopenal + H2O + NADP(+) | intracellular | 1.2.1.- | MetaCyc_GJ85_990_MONOMER or MetaCyc_GJ85_1396_MONOMER or MetaCyc_GJ85_3575_MONOMER | -
MNXR3146_i | H(+) + (S)-2-hydroxy-2-ethyl-3-oxobutanoate + NADPH <=> (2R,3R)-2,3-dihydroxy-3-methylpentanoate + NADP(+) | intracellular | 1.1.1.86 | MetaCyc_GJ85_153_MONOMER | -
RXN-14023 | glycolaldehyde + H(+) + NADPH <=> ethylene glycol + NADP(+) | intracellular | - | MetaCyc_GJ85_990_MONOMER or MetaCyc_GJ85_1396_MONOMER or MetaCyc_GJ85_3575_MONOMER | -
MNXR24381_i | a (1'-hydroxy-3',5'-dioxo-2'-(3''-oxobutanoyl)cyclohexyl)-3,5-dioxohexanethioate-[PKS-acp] + NADPH <=> a (1',5'-dihydroxy-3'-oxo-2'-(3''-oxobutanoyl)cyclohexyl)-3,5-dioxohexanethioate-[PKS-acp] + NADP(+) | intracellular | 1.3.1.- | MetaCyc_GJ85_1250_MONOMER or MetaCyc_GJ85_1509_MONOMER or MetaCyc_GJ85_1795_MONOMER or MetaCyc_GJ85_2271_MONOMER or MetaCyc_GJ85_2743_MONOMER or MetaCyc_GJ85_3520_MONOMER or MetaCyc_GJ85_3571_MONOMER | -
MNXR64079_i | H(+) + a cis,cis-delta17,29-3-oxo-C48:2-[acp] + NADPH <=> a cis,cis-delta17,29-3-hydroxyC48:2-[acp] + NADP(+) | intracellular | 1.1.1.100 | MetaCyc_GJ85_1674_MONOMER | -
MNXR64021_i | H(+) + a cis-delta11-3-oxo-C30:1-[acp] + NADPH <=> a cis-delta11-3-hydroxyC30:1-[acp] + NADP(+) | intracellular | 1.1.1.100 | MetaCyc_GJ85_1674_MONOMER | -
MNXR23882_i | H(+) + NADPH + a 3-oxo-palmitoyl-[acp] <=> an (R)-3-hydroxypalmitoyl-[acp] + NADP(+) | intracellular | 1.1.1.100 | MetaCyc_GJ85_1674_MONOMER | -
MNXR20008_i | H2O + a trans hexadecenoyl-[acp] <=> an (R)-3-hydroxypalmitoyl-[acp] | intracellular | 4.2.1.59 | - | -
MNXR64031_i | H(+) + a cis,cis-delta13,25-3-oxo-C44:2-[acp] + NADPH <=> a cis,cis-delta13,25-3-hydroxyC44:2-[acp] + NADP(+) | intracellular | 1.1.1.100 | MetaCyc_GJ85_1674_MONOMER | -
MNXR23892_i | H(+) + a 3-oxo-cis-vaccenoyl-[acp] + NADPH <=> a (R)-3-hydroxy-cis-vaccenoyl-[acp] + NADP(+) | intracellular | 1.1.1.100 | MetaCyc_GJ85_1674_MONOMER | -
MNXR23893_i | a (R)-3-hydroxy-cis-vaccenoyl-[acp] <=> a cis-vaccen-2-enoyl-[acp] + H2O | intracellular | 4.2.1.59 | - | -
MNXR20965_i | H(+) + a 3-oxo-cis-Δ7-tetradecenoyl-[acp] + NADPH <=> a 3R-hydroxy cis Δ7-tetradecenoyl-[acp] + NADP(+) | intracellular | 1.1.1.100 | MetaCyc_GJ85_1674_MONOMER | -
MNXR20966_i | a 3R-hydroxy cis Δ7-tetradecenoyl-[acp] <=> a trans-Δ3-cis-Δ7-tetradecenoyl-[acp] + H2O | intracellular | 4.2.1.59 | - | -
MNXR64085_i | H(+) + a cis,cis-delta11,29-3-oxo-C48:2-[acp] + NADPH <=> a cis,cis-delta11,29-3-hydroxy C48:2-[acp] + NADP(+) | intracellular | 1.1.1.100 | MetaCyc_GJ85_1674_MONOMER | -
MNXR64074_i | H(+) + a cis,cis-delta21,39-3-oxo-C58:2-[acp] + NADPH <=> a cis,cis-delta21,39-3-hydroxyC58:2-[acp] + NADP(+) | intracellular | 1.1.1.100 | MetaCyc_GJ85_1674_MONOMER | -
MNXR64040_i | H(+) + a cis,cis-delta7,19-3-oxo-C38:2-[acp] + NADPH <=> a cis,cis-delta7,19-3-hydroxyC38:2-[acp] + NADP(+) | intracellular | 1.1.1.100 | MetaCyc_GJ85_1674_MONOMER | -
MNXR21510_i | H(+) + a 3-oxo-pimelyl-[acp] methyl ester + NADPH <=> a 3R-hydroxypimelyl-[acp] methyl ester + NADP(+) | intracellular | 1.1.1.100 | MetaCyc_GJ85_1674_MONOMER | -
MNXR21511_i | a 3R-hydroxypimelyl-[acp] methyl ester <=> an enoylpimelyl-[acp] methyl ester + H2O | intracellular | 4.2.1.59 | - | -
MNXR64091_i | H(+) + a cis,cis-delta19,31-3-oxo-C50:2-[acp] + NADPH <=> a cis,cis-delta19,31-3-hydroxyC50:2-[acp] + NADP(+) | intracellular | 1.1.1.100 | MetaCyc_GJ85_1674_MONOMER | -
MNXR24442_i | NADPH + a 3-oxo-behenoyl-[acp] <=> NADP(+) + a (R)-3-hydroxybehenoyl-[acp] | intracellular | 1.1.1.100 | MetaCyc_GJ85_1674_MONOMER | -
MNXR64024_i | H(+) + a cis,cis-delta5,23-3-oxo-C42:2-[acp] + NADPH <=> a cis,cis-delta5,23-3-hydroxyC42:2-[acp] + NADP(+) | intracellular | 1.1.1.100 | MetaCyc_GJ85_1674_MONOMER | -
MNXR64017_i | H(+) + a cis,cis-delta15,33-3-oxo-C52:2-[acp] + NADPH <=> a cis,cis-delta15,33-3-hydroxy C52:2-[acp] + NADP(+) | intracellular | 1.1.1.100 | MetaCyc_GJ85_1674_MONOMER | -
MNXR64056_i | H(+) + a cis,cis-delta7,25-3-oxo-C44:2-[acp] + NADPH <=> a cis,cis-delta7,25-3-hydroxyC44:2-[acp] + NADP(+) | intracellular | 1.1.1.100 | MetaCyc_GJ85_1674_MONOMER | -
MNXR62742_i | H(+) + NADPH + a 3-oxo-docosapentaenoyl [acp] <=> NADP(+) + 3R-hydroxy-docosapentaenoyl [acp] | intracellular | 1.1.1.100 | MetaCyc_GJ85_1674_MONOMER | -
MNXR20969_i | H(+) + a 3-oxo-cis-Δ9-hexadecenoyl-[acp] + NADPH <=> a 3R-hydroxy cis Δ9-hexadecenoyl-[acp] + NADP(+) | intracellular | 1.1.1.100 | MetaCyc_GJ85_1674_MONOMER | -
MNXR20970_i | a 3R-hydroxy cis Δ9-hexadecenoyl-[acp] <=> a trans-Δ3-cis-Δ9-hexadecenoyl-[acp] + H2O | intracellular | 4.2.1.59 | - | -
MNXR62733_i | H(+) + NADPH + 3-oxo-eicosatrienoyl-CoA <=> NADP(+) + 3-hydroxy-eicosatrienoyl-CoA | intracellular | 1.1.1.100 | MetaCyc_GJ85_1674_MONOMER | -
MNXR23861_i | H(+) + NADPH + an acetoacetyl-[acp] <=> NADP(+) + a (R)-3-hydroxybutanoyl-[acp] | intracellular | 1.1.1.100 | MetaCyc_GJ85_1674_MONOMER | -
MNXR62131_i | H(+) + 5'-S-methyl-5'-thioadenosine + HAI-1 + holo-[acyl-carrier protein] <=> S-adenosyl-L-methionine + a (R)-3-hydroxybutanoyl-[acp] | intracellular | 2.3.1.184 | MetaCyc_GJ85_101_MONOMER | -
MNXR20006_i | H2O + a crotonyl-[acp] <=> a (R)-3-hydroxybutanoyl-[acp] | intracellular | 4.2.1.59 | - | -
MNXR62129_i | H(+) + 5'-S-methyl-5'-thioadenosine + N-butyryl-L-homoserine lactone + holo-[acyl-carrier protein] <=> S-adenosyl-L-methionine + a butyryl-[acp] | intracellular | 2.3.1.184 | MetaCyc_GJ85_101_MONOMER | -
MNXR23948_i | H(+) + NADH(2-) + a crotonyl-[acp] <=> a butyryl-[acp] + NAD(+) | intracellular | 1.3.1.9 | - | -
fluoroacetaldehyde:NAD+ oxidoreductase | H2O + fluoroacetaldehyde + NAD(+) <=> 2 H(+) + NADH(2-) + fluoroacetate | intracellular | 1.2.1.69 | - | -
MNXR22552_i | NADH(2-) + CO(2) + D-ribulose 5-phosphate(2-) <=> 6-phosphonatooxy-D-gluconate + NAD(+) | intracellular | 1.1.1.- | - | -
MNXR24214_i | H2O + 6-phosphonatooxy-D-gluconate <=> D-gluconate + phosphate | intracellular | 3.1.3.- | MetaCyc_GJ85_4317_MONOMER | -
FADH2:NAD+ oxidoreductase | 2 H(+) + NADH(2-) + FAD <=> H(+) + FADH2 + NAD(+) | intracellular | 1.5.1.37, 1.5.1.45 | - | -
MNXR37188_i | H(+) + NADH(2-) + keto-D-fructuronate <=> D-mannonate + NAD(+) | intracellular | 1.1.1.57 | MetaCyc_GJ85_1310_MONOMER or MetaCyc_GJ85_3435_MONOMER | -
MNXR62675_i | H(+) + NADH(2-) + propanoyl-CoA <=> CoA + NAD(+) + propanal | intracellular | 1.2.1.- | MetaCyc_GJ85_990_MONOMER | -
MNXR37190_i | H(+) + NADH(2-) + beta-D-fructofuranose 6-phosphate(2-) <=> NAD(+) + D-mannitol 1-phosphate | intracellular | 1.1.1.17 | MetaCyc_GJ85_53_MONOMER | -
MNXR23934_i | H(+) + NADH(2-) + a trans-octadec-2-enoyl-[acp] <=> a stearoyl-[acp] + NAD(+) | intracellular | 1.3.1.9 | - | -
MNXR63775_i | H2O + a stearoyl-[acp] <=> H(+) + stearate + holo-[acyl-carrier protein] | intracellular | 3.1.2.14 | - | -
MNXR38093_i | H(+) + UDP-2,3-bis(3-hydroxytetradecanoyl)-D-glucosamine(2-) + holo-[acyl-carrier protein] <=> UDP-3-O-[(3R)-3-hydroxytetradecanoyl]-D-glucosamine(1-) + an (3R)-3-hydroxymyristoyl-[acp] | intracellular | 2.3.1.191 | MetaCyc_GJ85_3223_MONOMER | -
MNXR23879_i | H2O + a trans tetradec-2-enoyl-[acp] <=> an (3R)-3-hydroxymyristoyl-[acp] | intracellular | 4.2.1.59 | MetaCyc_GJ85_3222_MONOMER | -
MNXR38095_i | UDP-N-acetyl-alpha-D-glucosamine(2-) + an (3R)-3-hydroxymyristoyl-[acp] <=> UDP-3-O-[(3R)-3-hydroxytetradecanoyl]-N-acetyl-alpha-D-glucosamine + holo-[acyl-carrier protein] | intracellular | 2.3.1.129 | MetaCyc_GJ85_3221_MONOMER | -
MNXR37931_i | a cis-Δ3-decenoyl-[acp] + a malonyl-[acp] <=> a 3-oxo-cis-Δ5-dodecenoyl-[acp] + CO(2) + holo-[acyl-carrier protein] | intracellular | - | - | -
MNXR24130_i | H(+) + a 3-oxo-cis-Δ5-dodecenoyl-[acp] + NADPH <=> a 3R-hydroxy cis Δ5-dodecenoyl-[acp] + NADP(+) | intracellular | 1.1.1.100 | MetaCyc_GJ85_1674_MONOMER | -
MNXR24131_i | a trans-Δ3-cis-Δ5-dodecenoyl-[acp] + H2O <=> a 3R-hydroxy cis Δ5-dodecenoyl-[acp] | intracellular | 4.2.1.59 | - | -
MNXR64075_i | H(+) + a cis,cis-delta11,23-3-oxo-C42:2-[acp] + NADPH <=> a cis,cis-delta11,23-3-hydroxyC42:2-[acp] + NADP(+) | intracellular | 1.1.1.100 | MetaCyc_GJ85_1674_MONOMER | -
S-(hydroxymethyl)glutathione:NADP+ oxidoreductase | H(+) + NADPH + S-formylglutathionate(1-) <=> S-(hydroxymethyl)glutathione(1-) + NADP(+) | intracellular | 1.1.1.284 | MetaCyc_GJ85_2466_MONOMER | -
MNXR64058_i | H(+) + a cis,cis-delta5,17-3-oxo-C36:2-[acp] + NADPH <=> a cis,cis-delta5,17-3-hydroxyC36:2[acp] + NADP(+) | intracellular | 1.1.1.100 | MetaCyc_GJ85_1674_MONOMER | -
MNXR27149_i | H(+) + 3-keto-beta-D-galactose + NADPH <=> beta-D-galactose + NADP(+) | intracellular | 1.1.1.- | - | -
MNXR8754_i | beta-D-galactose <=> alpha-D-galactose | intracellular | 5.1.3.3, 5.1.3.- | MetaCyc_GJ85_2270_MONOMER or MetaCyc_GJ85_2948_MONOMER | -
MNXR20373_i | H(+) + alpha-D-galactose 1-phosphate(2-) + ADP <=> ATP + alpha-D-galactose | intracellular | 2.7.1.6 | MetaCyc_GJ85_2947_MONOMER | -
MNXR22118_i | 2 H2O + XLLG xyloglucan oligosaccharide <=> 2 beta-D-galactose + XXXG xyloglucan oligosaccharide | intracellular | 3.2.1.23 | MetaCyc_GJ85_1323_MONOMER | -
MNXR22117_i | H2O + XLXG xyloglucan oligosaccharide <=> beta-D-galactose + XXXG xyloglucan oligosaccharide | intracellular | 3.2.1.23 | MetaCyc_GJ85_1323_MONOMER | -
MNXR22116_i | H2O + XXLG xyloglucan oligosaccharide <=> beta-D-galactose + XXXG xyloglucan oligosaccharide | intracellular | 3.2.1.23 | MetaCyc_GJ85_1323_MONOMER | -
MNXR61701_i | H2O + a beta-D-galactoside <=> beta-D-galactose + a non galactosylated galactose acceptor | intracellular | 3.2.1.23 | MetaCyc_GJ85_2791_MONOMER or MetaCyc_GJ85_1323_MONOMER | -
MNXR61892_i | H2O + alpha-lactose <=> beta-D-glucose + beta-D-galactose | intracellular | 3.2.1.108, 3.2.1.23 | MetaCyc_GJ85_2791_MONOMER or MetaCyc_GJ85_1323_MONOMER | -
3-Ketolactose galactohydrolase | H2O + 3'-ketolactose <=> beta-D-glucose + 3-keto-beta-D-galactose | intracellular | 3.2.1.23 | MetaCyc_GJ85_1323_MONOMER | -
MNXR39730_i | beta-D-glucose + alpha-maltotetraose <=> alpha-maltotriose + beta-maltose | intracellular | 2.4.1.25 | MetaCyc_GJ85_244_MONOMER | -
MNXR39720_i | H2O + alpha-maltotriose <=> beta-maltose + alpha-D-glucose | intracellular | 3.2.1.20 | - | -
MNXR62566_i | linear maltodextrin + alpha-D-glucose <=> linear maltodextrin + beta-maltose | intracellular | 2.4.1.25 | MetaCyc_GJ85_244_MONOMER | -
1,4-alpha-D-Glucan:orthophosphate alpha-D-glucosyltransferase | linear maltodextrin + phosphate <=> linear maltodextrin + alpha-D-glucose 1-phosphate(2-) | intracellular | 2.4.1.1 | MetaCyc_GJ85_238_MONOMER or MetaCyc_GJ85_243_MONOMER | -
MNXR37629_i | a long-linear glucan + phosphate <=> a long-linear glucan + alpha-D-glucose 1-phosphate(2-) | intracellular | 2.4.1.1 | MetaCyc_GJ85_238_MONOMER or MetaCyc_GJ85_243_MONOMER | -
MNXR22483_i | a long-linear glucan + alpha-D-glucose <=> a short glucan | intracellular | 2.4.1.25 | MetaCyc_GJ85_244_MONOMER | -
MNXR37145_i | alpha-maltotetraose + alpha-D-glucose 1-phosphate(2-) <=> glycogen + phosphate | intracellular | 2.4.1.1 | MetaCyc_GJ85_238_MONOMER or MetaCyc_GJ85_243_MONOMER | -
MNXR61970_i | alpha-D-glucose <=> glycogen | intracellular | 2.4.1.18 | MetaCyc_GJ85_234_MONOMER | -
MNXR61973_i | limit dextrin + alpha-D-glucose 1-phosphate(2-) <=> glycogen + phosphate | intracellular | 2.4.1.1 | MetaCyc_GJ85_238_MONOMER or MetaCyc_GJ85_243_MONOMER | -
MNXR37839_i | alpha-D-glucose 1-phosphate(2-) <=> a debranched limit dextrin + phosphate | intracellular | 2.4.1.1 | MetaCyc_GJ85_238_MONOMER or MetaCyc_GJ85_243_MONOMER | -
MNXR63884_i | H2O + limit dextrin <=> alpha-maltotetraose + a debranched limit dextrin | intracellular | 3.2.1.33 | MetaCyc_GJ85_235_MONOMER | -
MNXR19762_i | beta-D-glucose + a debranched limit dextrin <=> a limit dextrin with short branches + H2O | intracellular | 3.2.1.33 | - | -
MNXR63669_i | limit dextrin <=> a limit dextrin with short branches | intracellular | 2.4.1.25 | MetaCyc_GJ85_244_MONOMER | -
MNXR39737_i | alpha-maltotriose + alpha-D-glucose 1-phosphate(2-) <=> alpha-maltotetraose + phosphate | intracellular | 2.4.1.1 | MetaCyc_GJ85_238_MONOMER or MetaCyc_GJ85_243_MONOMER | -
MNXR37560_i | a linear malto-oligosaccharide + phosphate <=> a linear malto-oligosaccharide + alpha-D-glucose 1-phosphate(2-) | intracellular | 2.4.1.1 | MetaCyc_GJ85_238_MONOMER or MetaCyc_GJ85_243_MONOMER | -
MNXR63885_i | phosphate + alpha-D-glucose <=> alpha-D-glucose 1-phosphate(2-) + alpha-D-glucose | intracellular | 2.4.1.1 | MetaCyc_GJ85_238_MONOMER or MetaCyc_GJ85_243_MONOMER | -
MNXR19800_i | a 1,3-α-D-glucan <=> a 1,3-α-D-glucan + alpha-D-glucose | intracellular | 3.2.1.84 | MetaCyc_GJ85_1694_MONOMER | -
MNXR61972_i | ADP + alpha-D-glucose <=> ADP-D-glucose + alpha-D-glucose | intracellular | 2.4.1.21 | MetaCyc_GJ85_237_MONOMER | -
MNXR63373_i | alpha-D-glucose <=> starch | intracellular | 2.4.1.18 | MetaCyc_GJ85_234_MONOMER | -
MNXR14470_i | H2O + nigerose <=> 2 alpha-D-glucose | intracellular | 3.2.1.-, 3.2.1.20, 3.2.1.3 | MetaCyc_GJ85_756_MONOMER or MetaCyc_GJ85_767_MONOMER or MetaCyc_GJ85_768_MONOMER or MetaCyc_GJ85_1756_MONOMER or MetaCyc_GJ85_3815_MONOMER | -
D-Glucose-1-phosphate phosphohydrolase | H2O + alpha-D-glucose 1-phosphate(2-) <=> D-glucopyranose + phosphate | intracellular | 3.1.3.10 | MetaCyc_GJ85_4232_MONOMER | -
MNXR62592_i | alpha-maltotriose + glucan <=> D-glucopyranose + glucan | intracellular | 2.4.1.25 | MetaCyc_GJ85_244_MONOMER | -
MNXR61962_i | D-glucopyranose <=> keto-D-fructose | intracellular | 5.3.1.5 | MetaCyc_GJ85_60_MONOMER | -
MNXR61950_i | H2O + a [protein]-L-histidine + D-fructofuranose 1-phosphate(2-) <=> keto-D-fructose + 3'-phospho-L-histidine | intracellular | 2.7.1.69 | MetaCyc_GJ85_755_MONOMER or MetaCyc_GJ85_1084_MONOMER or MetaCyc_GJ85_2036_MONOMER or MetaCyc_GJ85_2479_MONOMER or MetaCyc_GJ85_2481_MONOMER | -
MNXR24215_i | H2O + D-fructofuranose 1-phosphate(2-) <=> keto-D-fructose + phosphate | intracellular | 3.1.3.- | MetaCyc_GJ85_1015_MONOMER | -
MNXR61613_i | pyruvate + 3'-phospho-L-histidine <=> a [protein]-L-histidine + phosphoenolpyruvate | intracellular | 2.7.3.9 | MetaCyc_GJ85_3341_MONOMER | -
MNXR62005_i | 3'-phospho-L-histidine + alpha-lactose <=> lactose 6-phosphate + a [protein]-L-histidine | intracellular | 2.7.1.69 | MetaCyc_GJ85_757_MONOMER or MetaCyc_GJ85_1089_MONOMER or MetaCyc_GJ85_755_MONOMER or MetaCyc_GJ85_1084_MONOMER or MetaCyc_GJ85_2036_MONOMER or MetaCyc_GJ85_2479_MONOMER or MetaCyc_GJ85_2481_MONOMER | -
MNXR61610_i | sucrose + 3'-phospho-L-histidine <=> a [protein]-L-histidine + sugar phosphate | intracellular | 2.7.1.69 | MetaCyc_GJ85_757_MONOMER or MetaCyc_GJ85_1089_MONOMER or MetaCyc_GJ85_755_MONOMER or MetaCyc_GJ85_1084_MONOMER or MetaCyc_GJ85_2036_MONOMER or MetaCyc_GJ85_2479_MONOMER or MetaCyc_GJ85_2481_MONOMER | -
MNXR19579_i | H(+) + a protein N-phospho-L-histidine + ADP <=> ATP + a [protein]-L-histidine | intracellular | 2.7.13.3 | MetaCyc_GJ85_1125_MONOMER or MetaCyc_GJ85_1410_MONOMER or MetaCyc_GJ85_2091_MONOMER or MetaCyc_GJ85_2832_MONOMER or MetaCyc_GJ85_3295_MONOMER or MetaCyc_GJ85_3345_MONOMER or MetaCyc_GJ85_233_MONOMER or MetaCyc_GJ85_984_MONOMER or MetaCyc_GJ85_1902_MONOMER or MetaCyc_GJ85_1947_MONOMER or MetaCyc_GJ85_2499_MONOMER or MetaCyc_GJ85_3083_MONOMER or MetaCyc_GJ85_3582_MONOMER | -
Sugar-phosphate phosphohydrolase | H2O + sugar phosphate <=> sucrose + phosphate | intracellular | 3.1.3.23 | MetaCyc_GJ85_4209_MONOMER | -
MNXR37313_i | beta-D-glucose 1-phosphate(2-) <=> alpha-D-glucose 1-phosphate(2-) | intracellular | - | - | -
MNXR37828_i | 3 H(+) + NADP(+) + divinyl protochlorophyllide a <=> NADPH + 131-oxo-magnesium-protoporphyrin IX 13-monomethyl ester | intracellular | 1.14.13.- | - | -
MNXR37827_i | 3 H(+) + NADP(+) + 131-oxo-magnesium-protoporphyrin IX 13-monomethyl ester <=> NADPH + 131-hydroxy-magnesium-protoporphyrin IX 13-monomethyl ester | intracellular | 1.14.13.- | - | -
MNXR52397_i | H2O + NADPH + magnesium-protoporphyrin IX 13-monomethyl ester <=> 3 H(+) + NADP(+) + 131-hydroxy-magnesium-protoporphyrin IX 13-monomethyl ester | intracellular | 1.14.13.- | - | -
MNXR64025_i | H(+) + a cis,cis-delta17,35-3-oxo-C54:2-[acp] + NADPH <=> a cis,cis-delta17,35-3-hydroxyC54:2-[acp] + NADP(+) | intracellular | 1.1.1.100 | MetaCyc_GJ85_1674_MONOMER | -
MNXR23871_i | H(+) + NADPH + a 3-oxo-decanoyl-[acp] <=> NADP(+) + an (R)-3-hydroxydecanoyl-[acp] | intracellular | 1.1.1.100 | MetaCyc_GJ85_1674_MONOMER | -
MNXR20342_i | H2O + a trans-Δ2-decenoyl-[acp] <=> an (R)-3-hydroxydecanoyl-[acp] | intracellular | 4.2.1.59 | MetaCyc_GJ85_1648_MONOMER | -
MNXR64037_i | H(+) + a cis,cis-delta9,21-3-oxo-C40:2-[acp] + NADPH <=> a cis,cis-delta9,21-3-hydroxyC40:2-[acp] + NADP(+) | intracellular | 1.1.1.100 | MetaCyc_GJ85_1674_MONOMER | -
MNXR64011_i | H(+) + a cis,cis-delta13,31-3-oxo-C50:2-[acp] + NADPH <=> a cis,cis-delta13,31-3-hydroxy C50:2-[acp] + NADP(+) | intracellular | 1.1.1.100 | MetaCyc_GJ85_1674_MONOMER | -
MNXR23878_i | H(+) + NADPH + a 3-oxo-myristoyl-[acp] <=> NADP(+) + an (3R)-3-hydroxymyristoyl-[acp] | intracellular | 1.1.1.100 | MetaCyc_GJ85_1674_MONOMER | -
MNXR64073_i | H(+) + a cis,cis-delta9,27-3-oxo-C46:2-[acp] + NADPH <=> a cis,cis-delta9,27-3-hydroxyC46:2-[acp] + NADP(+) | intracellular | 1.1.1.100 | MetaCyc_GJ85_1674_MONOMER | -
MNXR64065_i | H(+) + a cis,cis-delta15,27-3-oxo-C46:2-[acp] + NADPH <=> a cis,cis-delta15,27-3-hydroxyC46:2-[acp] + NADP(+) | intracellular | 1.1.1.100 | MetaCyc_GJ85_1674_MONOMER | -
MNXR64059_i | H(+) + a cis,cis-delta19,37-3-oxo-C56:2-[acp] + NADPH <=> a cis,cis-delta19,37-3-hydroxy-C56:2-[acp] + NADP(+) | intracellular | 1.1.1.100 | MetaCyc_GJ85_1674_MONOMER | -
MNXR63197_i | H(+) + 3-oxo-3-phenylpropionyl-CoA + NADPH <=> 3-hydroxy-3-phenylpropionyl-CoA + NADP(+) | intracellular | - | - | -
MNXR22491_i | H2O + (E)-cinnamoyl-CoA(4-) <=> 3-hydroxy-3-phenylpropionyl-CoA | intracellular | - | - | -
MNXR62092_i | H(+) + NADH(2-) + 3-oxo-3-phenylpropionyl-CoA <=> 3-hydroxy-3-phenylpropionyl-CoA + NAD(+) | intracellular | - | - | -
MNXR4977_i | H(+) + NADH(2-) + D-tagaturonate <=> D-altronate + NAD(+) | intracellular | 1.1.1.58 | MetaCyc_GJ85_3589_MONOMER | -
RXN66-479 | phytenal: C20H38O + NAD(+) + H2O <=> phytenate: C20H37O2 + NADH(2-) + 2 H(+) | intracellular | - | MetaCyc_GJ85_58_MONOMER | -
MNXR61444_i | H(+) + NADH(2-) + 3-oxo-fatty acyl-CoA(4-) <=> a (3S)-3-hydroxyacyl-CoA + NAD(+) | intracellular | 1.1.1.211, 1.1.1.35 | MetaCyc_GJ85_3996_MONOMER | -
MNXR20333_i | H2O + a trans-2-enoyl-CoA <=> a (3S)-3-hydroxyacyl-CoA | intracellular | 4.2.1.17, 4.2.1.74 | MetaCyc_GJ85_223_MONOMER or MetaCyc_GJ85_3344_MONOMER | -
MNXR20609_i | a (3R)-3-hydroxyacyl-CoA <=> a (3S)-3-hydroxyacyl-CoA | intracellular | 5.1.2.3 | MetaCyc_GJ85_3996_MONOMER | -
MNXR24001_i | H2O + NAD(+) + 3-dimethylsulfoniopropionaldehyde <=> 2 H(+) + NADH(2-) + S,S-dimethyl-beta-propiothetin | intracellular | 1.2.1.3 | MetaCyc_GJ85_58_MONOMER | -
MNXR22555_i | H2O + D-glyceraldehyde 3-phosphate + NAD(+) <=> 2 H(+) + NADH(2-) + 3-phospho-D-glycerate | intracellular | 1.2.1.3 | MetaCyc_GJ85_58_MONOMER | -
MNXR62414_i | 2 H(+) + NADH(2-) + (2-trans-6-trans)-farnesoate <=> (2E,6E)-farnesal + H2O + NAD(+) | intracellular | 1.2.1.3 | MetaCyc_GJ85_58_MONOMER | -
MNXR20704_i | H2O + octanal + NAD(+) <=> 2 H(+) + NADH(2-) + octanoate | intracellular | 1.2.1.3 | MetaCyc_GJ85_990_MONOMER or MetaCyc_GJ85_1396_MONOMER or MetaCyc_GJ85_3575_MONOMER or MetaCyc_GJ85_58_MONOMER | -
(S)-Propane-1,2-diol:NAD+ oxidoreductase | H(+) + NADH(2-) + (S)-lactaldehyde <=> (S)-propane-1,2-diol + NAD(+) | intracellular | 1.1.1.77 | MetaCyc_GJ85_3511_MONOMER | -
MNXR63220_i | H2O + fatty aldehyde + NAD(+) <=> H(+) + NADH(2-) + fatty acid anion | intracellular | 1.2.1.3 | MetaCyc_GJ85_58_MONOMER | -
MNXR64148_i | H2O + fatty aldehyde + NAD(+) <=> 2 H(+) + NADH(2-) + a straight chain 2,3,4-saturated fatty acid | intracellular | 1.2.1.- | - | -
MNXR64149_i | diphosphate(3-) + AMP + a straight chain 2,3,4-saturated fatty acyl CoA <=> CoA + ATP + a straight chain 2,3,4-saturated fatty acid | intracellular | 6.2.1.- | MetaCyc_GJ85_4236_MONOMER | -
MNXR22917_i | H(+) + NADH(2-) + a [2-oxoglutarate dehydrogenase E2 protein] N6-lipoyl-L-lysine <=> a [2-oxoglutarate dehydrogenase E2 protein] N6-dihydrolipoyl-L-lysine + NAD(+) | intracellular | 1.8.1.4 | MetaCyc_GJ85_655_MONOMER | -
MNXR22918_i | H(+) + NADH(2-) + an [apo BCAA dehydrogenase E2 protein] N6-lipoyl-L-lysine <=> an [apo BCAA dehydrogenase E2 protein] N6-dihydrolipoyl-L-lysine + NAD(+) | intracellular | 1.8.1.4 | MetaCyc_GJ85_655_MONOMER | -
MNXR37192_i | 2-methylbutanoyl-CoA + an [apo BCAA dehydrogenase E2 protein] N6-dihydrolipoyl-L-lysine <=> [lipoamide acyltransferase] N6-S-[2-methylbutanoyl]dihydrolipoyl-L-lysine + CoA | intracellular | 2.3.1.168 | - | -
MNXR20554_i | (S)-3-methyl-2-oxovalerate + an [apo BCAA dehydrogenase E2 protein] N6-lipoyl-L-lysine <=> [lipoamide acyltransferase] N6-S-[2-methylbutanoyl]dihydrolipoyl-L-lysine + CO(2) | intracellular | 1.2.4.4 | - | -
MNXR63219_i | H(+) + a 2(R)-hydroperoxy fatty acid <=> CO(2) + H2O + fatty aldehyde | intracellular | - | - | -
MNXR63796_i | H(+) + a dodecanoyl-[acp] + malonyl-CoA <=> CoA + CO(2) + a 3-oxo-myristoyl-[acp] | intracellular | 2.3.1.41 | MetaCyc_GJ85_1404_MONOMER or MetaCyc_GJ85_1672_MONOMER | -
MNXR63429_i | H(+) + ferulate <=> 2-methoxy-4-vinylphenol + CO(2) | intracellular | 4.1.1.- | MetaCyc_GJ85_2141_MONOMER | -
MNXR37790_i | a 3-oxo-petroslinoyl-[acp] + CO(2) + holo-[acyl-carrier protein] <=> a Δ4-hexadecenoyl-[acp] + a malonyl-[acp] | intracellular | - | - | -
MNXR19386_i | CoA + CO(2) + an acetoacetyl-[acp] <=> acetyl-CoA(4-) + a malonyl-[acp] | intracellular | 2.3.1.180 | MetaCyc_GJ85_74_MONOMER or MetaCyc_GJ85_86_MONOMER or MetaCyc_GJ85_89_MONOMER | -
MNXR62388_i | a 3-oxo-glutaryl-[acp] methyl ester + CoA + CO(2) <=> a malonyl-[acp] + malonyl-CoA methyl ester | intracellular | 2.3.1.180 | MetaCyc_GJ85_74_MONOMER or MetaCyc_GJ85_86_MONOMER or MetaCyc_GJ85_89_MONOMER | -
MNXR36778_i | a 3-oxo-cis-vaccenoyl-[acp] + CO(2) + holo-[acyl-carrier protein] <=> a palmitoleoyl-[acp] + a malonyl-[acp] | intracellular | 2.3.1.179 | - | -
MNXR37224_i | (KDO)2-(palmitoleoyl)-lipid IVA + holo-[acyl-carrier protein] <=> a palmitoleoyl-[acp] + (KDO)2-lipid IVA | intracellular | 2.3.1.- | - | -
MNXR62017_i | H(+) + holo-[acyl-carrier protein] + malonyl-CoA <=> CoA + a malonyl-[acp] | intracellular | 2.3.1.39 | MetaCyc_GJ85_1673_MONOMER | -
MNXR63113_i | CoA + 3-oxodecanoyl-CoA <=> acetyl-CoA(4-) + octanoyl-CoA(4-) | intracellular | 2.3.1.16 | MetaCyc_GJ85_3997_MONOMER | -
MNXR21332_i | CoA + 4-hydroxybenzoyl-acetyl-CoA <=> acetyl-CoA(4-) + 4-hydroxybenzoyl-CoA(4-) | intracellular | 2.3.1.16 | MetaCyc_GJ85_3997_MONOMER or MetaCyc_GJ85_1385_MONOMER | -
MNXR62627_i | CoA + 3-oxohexanoyl-CoA <=> acetyl-CoA(4-) + butanoyl-CoA | intracellular | 2.3.1.16 | MetaCyc_GJ85_3997_MONOMER | -
MNXR22325_i | CoA + 3,22-dioxochol-4-en-24-oyl-CoA <=> acetyl-CoA(4-) + 3-oxo-23,24-bisnorchol-4-en-22-oyl-CoA | intracellular | 2.3.1.16 | MetaCyc_GJ85_3997_MONOMER or MetaCyc_GJ85_1385_MONOMER | -
MNXR19372_i | CoA + a ribosomal protein-N-acetyl-L-alanine <=> acetyl-CoA(4-) + a ribosomal protein-L-alanine | intracellular | 2.3.1.128 | MetaCyc_GJ85_2329_MONOMER or MetaCyc_GJ85_3523_MONOMER | -
MNXR62028_i | CoA + 2-methylacetoacetyl-CoA(4-) <=> acetyl-CoA(4-) + propanoyl-CoA | intracellular | 2.3.1.9 | MetaCyc_GJ85_3997_MONOMER | -
MNXR63834_i | CoA + 3α,7α-dihydroxy-24-oxo-5β-cholestanoyl CoA <=> chenodeoxycholoyl-CoA + propanoyl-CoA | intracellular | 2.3.1.176 | MetaCyc_GJ85_3997_MONOMER | -